Selenocysteinyl-tRNA(Sec) biosynthesis in Petropleomorpha daqingensis

Class: Aminoacyl-tRNA biosynthesis. Proteins placed by automatic annotation (unreviewed entries).

Sub-pathway: L-seryl-tRNA(Sec) from L-serine and tRNA(Sec)
Step 1 of 1: serine--tRNA ligase (EC 6.1.1.11). Genes: serS (GGQ55_002015, A0A853CEA5)
  tRNA(Sec) + L-serine + ATP = L-seryl-tRNA(Sec) + AMP + diphosphate + H(+) [RHEA:42580]
  tRNA(Ser) + L-serine + ATP = L-seryl-tRNA(Ser) + AMP + diphosphate + H(+) [RHEA:12292]

Sub-pathway: selenocysteinyl-tRNA(Sec) from L-seryl-tRNA(Sec) (bacterial route)
Step 1 of 1: L-seryl-tRNA(Sec) selenium transferase (EC 2.9.1.1). Genes: selA (GGQ55_003394, A0A853CIJ2)
  L-seryl-tRNA(Sec) + selenophosphate + H(+) = L-selenocysteinyl-tRNA(Sec) + phosphate [RHEA:22728]
